Organism: Imshaugia aleurites. Proteins placed by automatic annotation (unreviewed entries).

Member: 2-(3-amino-3-carboxypropyl)histidine synthase (EC 2.5.1.108). Genes: DPH1 (IMSHALPRED_002583, A0A8H3J663)
  L-histidyl-[translation elongation factor 2] + S-adenosyl-L-methionine = 2-[(3S)-amino-3-carboxypropyl]-L-histidyl-[translation elongation factor 2] + S-methyl-5'-thioadenosine + H(+) [RHEA:36783]
Member: diphthine methyl ester synthase (EC 2.1.1.314). Genes: DPH5 (IMSHALPRED_008782, A0A8H3FW64)
  2-[(3S)-amino-3-carboxypropyl]-L-histidyl-[translation elongation factor 2] + 4 S-adenosyl-L-methionine = diphthine methyl ester-[translation elongation factor 2] + 4 S-adenosyl-L-homocysteine + 3 H(+) [RHEA:42652]
Member. Genes: DPH3 (IMSHALPRED_010809, A0A8H3G858)
  2 [3Fe-4S](0)-[protein] + 2 Fe(2+)-[Dph3] + NADH = 2 [4Fe-4S](1+)-[protein] + 2 [Dph3] + NAD(+) + H(+) [RHEA:71239]
  [3Fe-4S](1+)-[protein] + Fe(2+)-[Dph3] = [3Fe-4S](0)-[protein] + Fe(3+)-[Dph3] [RHEA:71235]
Other members. Genes: DPH4_1 (IMSHALPRED_002643, A0A8H3EZP5), DPH2 (IMSHALPRED_002602, A0A8H3I592)

Pathway: peptidyl-diphthamide biosynthesis (protein modification) in Imshaugia aleurites.
